A KEGG organism pathway
Organism: Endosymbiont 'TC1' of Trimyema compressum (Prokaryotes > Bacteria > other Bacillota > unclassified Bacillota)
Derived from the reference map by orthology, which does not show that the pathway is active here.
Only part of this genome's gene assignments is listed here.

Reactions:
Phosphatidate => CDP-diacylglycerol. CTP + Phosphatidate <=> Diphosphate + CDP-diacylglycerol (R01799, EC 2.7.7.41). Catalysed by phosphatidate cytidylyltransferase: AZF37_02290.
sn-Glycerol 3-phosphate <=> Glycerone phosphate. sn-Glycerol 3-phosphate + NAD+ <=> Glycerone phosphate + NADH + H+ (R00842, EC 1.1.1.94). Catalysed by glycerol-3-phosphate dehydrogenase (NAD(P)+): AZF37_04735.
1-Acyl-sn-glycerol 3-phosphate => Phosphatidate. Phosphatidate + CoA <=> 1-Acyl-sn-glycerol 3-phosphate + Acyl-CoA (R02241, EC 2.3.1.51). Catalysed by 1-acyl-sn-glycerol-3-phosphate acyltransferase: AZF37_00370, AZF37_00375.
sn-Glycerol 3-phosphate <=> Glycerone phosphate. sn-Glycerol 3-phosphate + NADP+ <=> Glycerone phosphate + NADPH + H+ (R00844, EC 1.1.1.94). Catalysed by glycerol-3-phosphate dehydrogenase (NAD(P)+): AZF37_04735.
sn-Glycerol 3-phosphate => 1-Acyl-sn-glycerol 3-phosphate. Acyl phosphate + sn-Glycerol 3-phosphate <=> 1-Acyl-sn-glycerol 3-phosphate + Orthophosphate (R12241, EC 2.3.1.275). Catalysed by acyl phosphate:glycerol-3-phosphate acyltransferase: AZF37_06590.
CDP-diacylglycerol => Phosphatidylglycerophosphate. CDP-diacylglycerol + sn-Glycerol 3-phosphate <=> CMP + Phosphatidylglycerophosphate (R01801, EC 2.7.8.5). Catalysed by CDP-diacylglycerol---glycerol-3-phosphate 3-phosphatidyltransferase: AZF37_04660.
Phosphatidylglycerophosphate => Phosphatidylglycerol. Phosphatidylglycerophosphate + H2O <=> Phosphatidylglycerol + Orthophosphate (R02029, EC 3.1.3.27). Catalysed by phosphatidylglycerophosphatase: AZF37_05630.

This pathway is Glycerophospholipid metabolism - Endosymbiont 'TC1' of Trimyema compressum.
KEGG pathway ett00564
Class: Metabolism > Lipid metabolism
